Organism: Jeotgalibacillus campisalis. Proteins placed by automatic annotation (unreviewed entries).

Sub-pathway: XMP from IMP
Step 1 of 1: IMP dehydrogenase (EC 1.1.1.205). Genes: guaB (KR50_05420, A0A0C2W9A9)
  IMP + NAD(+) + H2O = XMP + NADH + H(+) [RHEA:11708]

Pathway: XMP biosynthesis via de novo pathway (purine metabolism) in Jeotgalibacillus campisalis.
